Cobalamine/B12 biosynthesis in Jiangella alkaliphila DSM 45079

Genome GCF_900105925.1 (Actinomycetota); 8 of 24 orthologous groups present.

- CysG, Uroporphyrinogen-III C-methyltransferase (COG0007; EC 2.1.1.107): BLV05_RS00435 (WP_046768265.1, 536 aa), BLV05_RS02825 (WP_046766549.1, 240 aa), BLV05_RS22890 (WP_046770042.1, 392 aa)
  uroporphyrinogen III + 2 S-adenosyl-L-methionine = precorrin-2 + 2 S-adenosyl-L-homocysteine + H(+)
- PduO, Cob(II)alamin adenosyltransferase (COG2096; EC 2.5.1.17): BLV05_RS01905 (WP_046766668.1, 208 aa)
  (1) 2 cob(II)alamin + reduced [electron-transfer flavoprotein] + 2 ATP = 2 adenosylcob(III)alamin + 2 triphosphate + oxidized [electron-transfer flavoprotein] + 3 H(+). (2) 2 cob(II)yrinate a,c diamide + reduced [electron-transfer flavoprotein] + 2 ATP = 2 adenosylcob(III)yrinate a,c-diamide + 2 triphosphate + oxidized [electron-transfer flavoprotein] + 3 H(+)
- CobQ, Cobyric acid synthase (COG1492; EC 6.3.5.10): BLV05_RS05160 (WP_046767064.1, 464 aa)
  adenosylcob(III)yrinate a,c-diamide + 4 L-glutamine + 4 ATP + 4 H2O = adenosylcob(III)yrate + 4 L-glutamate + 4 ADP + 4 phosphate + 4 H(+)
- CbiB, Cobalamin biosynthesis protein CobD/CbiB (COG1270; EC 6.3.1.10): BLV05_RS05165 (WP_197683537.1, 290 aa)
  (1) (R)-1-aminopropan-2-yl phosphate + adenosylcob(III)yrate + ATP = adenosylcob(III)inamide phosphate + ADP + phosphate + H(+). (2) (R)-1-aminopropan-2-ol + adenosylcob(III)yrate + ATP = adenosylcob(III)inamide + ADP + phosphate + H(+)
- CobU, Adenosyl cobinamide kinase/adenosyl cobinamide phosphate guanylyltransferase (COG2087; EC 2.7.7.62;EC 2.7.1.156): BLV05_RS05150 (WP_160312713.1, 556 aa)
  adenosylcob(III)inamide phosphate + GTP + H(+) = adenosylcob(III)inamide-GDP + diphosphate; (1) adenosylcob(III)inamide + GTP = adenosylcob(III)inamide phosphate + GDP + H(+). (2) adenosylcob(III)inamide + ATP = adenosylcob(III)inamide phosphate + ADP + H(+)
- CobS, Cobalamin synthase CobS (adenosylcobinamide-GDP ribazoletransferase) (COG0368; EC 2.7.8.26): BLV05_RS05155 (WP_082154964.1, 251 aa)
  (1) alpha-ribazole + adenosylcob(III)inamide-GDP = adenosylcob(III)alamin + GMP + H(+). (2) alpha-ribazole 5'-phosphate + adenosylcob(III)inamide-GDP = adenosylcob(III)alamin 5'-phosphate + GMP + H(+)
- SirB, Sirohydrochlorin ferrochelatase (COG2138; EC 4.99.1.3): BLV05_RS02815 (WP_152690524.1, 225 aa)
  (1) Co-sirohydrochlorin + 2 H(+) = sirohydrochlorin + Co(2+). (2) Co-precorrin-2 + 3 H(+) = precorrin-2 + Co(2+)
- CobT, NaMN:DMB phosphoribosyltransferase (COG2038; EC 2.4.2.21): BLV05_RS05145 (WP_063932494.1, 381 aa)
  5,6-dimethylbenzimidazole + nicotinate beta-D-ribonucleotide = alpha-ribazole 5'-phosphate + nicotinate + H(+)
Not found in this genome: CobF (COG2243), CobJ (COG1010), CobM (COG2875), CobK (COG2099), CobL (COG2241), CobL (COG2242), CobH (COG2082), CobB (COG1797), CobN (COG1429), CobT2 (COG4547), BtuR (COG2109), CobY (COG2266), CbiK (COG4822), CbiG (COG2073), CbiD (COG1903), CbiZ (COG1865)
